EMBL GEMs Lactobacillus cacaonum DSM 21116: Alternate Carbon Metabolism
Organism: Lactobacillus cacaonum DSM 21116
54 reactions and 45 genes.
The model file names no subsystems; reactions are grouped by the subsystem or pathway that their identifiers have in BiGG, VMH, KEGG or MetaCyc, so a group may be only a fragment of its pathway.

- Arbutin 6-phosphate + H2O → D-Glucose 6-phosphate + Hydroquinone in the cytosol. Arbutin 6-phosphate glucohydrolase (EC 3.2.1.86), encoded by WP_057828184.1 or WP_057828418.1 or WP_057828422.1.
- D-Glucose 1-phosphate ⇌ D-Glucose 6-phosphate in the cytosol. Phosphoglucomutase (EC 5.4.2.5), encoded by WP_057828752.1 or WP_057829093.1.
- D-Glucose 6-phosphate + UDPglucose → H+ + Alpha,alpha'-Trehalose 6-phosphate + UDP in the cytosol. Alpha,alpha-trehalose-phosphate synthase (UDP-forming) (EC 2.4.1.15), no gene assigned.
- H2O + Alpha,alpha'-Trehalose 6-phosphate → D-Glucose 6-phosphate + D-Glucose in the cytosol. Trehalose-6-phosphate hydrolase (EC 3.2.1.93), encoded by WP_057828519.1.
- N-acetylmuramate 6-phosphate + H2O → N-Acetyl-D-glucosamine 6-phosphate + D-Lactate in the cytosol. N-acetylmuramate 6-phosphate hydrolase (EC 4.2.1.126), encoded by WP_057828277.1.
- N-Acetyl-D-mannosamine 6-phosphate ⇌ N-Acetyl-D-glucosamine 6-phosphate in the cytosol. N-acetylmannosamine 6-phosphate epimerase (EC 5.1.3.9), no gene assigned.
- Adenosine + H2O → Adenine + D-Ribose in the cytosol. Adenosine hydrolase (EC 3.2.2.8), encoded by WP_057828423.1.
- ATP + D-Ribose → ADP + H+ + Alpha-D-Ribose 5-phosphate in the cytosol. Ribokinase (EC 2.7.1.15), encoded by WP_057828799.1.
- H2O + Alpha-D-Ribose 5-phosphate → Phosphate + D-Ribose in the cytosol. Ribose 5-phosphate phosphatase, encoded by WP_083486967.1.
- NAD+ + Butanol ⇌ Butanal + H+ + NADH in the cytosol. Alcohol dehydrogenase (butanol) (EC 1.1.1, 1.1.1.-), encoded by WP_057828510.1.
- Allantoate + 2 H+ + 2 H2O → CO2 + 2 Ammonium + (-)-Ureidoglycolate in the cytosol. Allantoate amidohydrolase (EC 3.5.3.9), encoded by WP_057828554.1.
- N-Acetyl-D-mannosamine + ATP → N-Acetyl-D-mannosamine 6-phosphate + ADP + H+ in the cytosol. N-acetyl-D-mannosamine kinase (EC 2.7.1.60), encoded by WP_057829528.1.
- D Arabinose ⇌ D-Ribulose in the cytosol. L-fucose isomerase (EC 5.3.1.3), encoded by WP_057829438.1.
- L-Arginine + H2O → L-Citrulline + Ammonium in the cytosol. Arginine deiminase (EC 3.5.3.6), encoded by WP_057828407.1.
- H2O + 6pgg c → D-Glucose 6-phosphate + D-Glucose in the cytosol. 6-phospho-beta-glucosidase, encoded by WP_057828418.1.
- Cytidine + H2O → Cytosine + D-Ribose in the cytosol. Cytidine hydrolase (EC 3.2.2.8), encoded by WP_057828423.1 or WP_057828681.1 or WP_057829250.1.
- ATP + Deoxyribose → 2-Deoxy-D-ribose 5-phosphate + ADP + H+ in the cytosol. Deoxyribokinase (EC 2.7.1.15), encoded by WP_057828799.1.
- 2-Deoxy-D-ribose 1-phosphate ⇌ 2-Deoxy-D-ribose 5-phosphate in the cytosol. Phosphopentomutase 2 (deoxyribose) (EC 5.4.2.7), no gene assigned.
- Butanoyl-CoA + FAD + H2O + NAD+ → Acetoacetyl-CoA + FADH2 + H+ + NADH in the cytosol. Fatty acid oxidation (Butanoyl-CoA ), no gene assigned.
- ATP + D-Fructose 1-phosphate → ADP + D-Fructose 1,6-bisphosphate + H+ in the cytosol. Fructose-1-phosphate kinase (EC 2.7.1.56), encoded by WP_057828237.1.
- D-Glucosamine 6-phosphate + H2O → D-Fructose 6-phosphate + Ammonium in the cytosol. Glucosamine-6-phosphate deaminase (EC 3.5.99.6), encoded by WP_057828124.1.
- D-Fructose 6-phosphate + H2O → D-Fructose + Phosphate in the cytosol. D-fructose 6-phosphate phosphatase, encoded by WP_083486967.1.
- ATP + D-Fructose → ADP + D-Fructose 6-phosphate + H+ in the cytosol. Hexokinase (D-fructose:ATP) (EC 2.7.1.4), encoded by WP_057829769.1.
- D-Mannitol 1-phosphate + NAD+ ⇌ D-Fructose 6-phosphate + H+ + NADH in the cytosol. Mannitol-1-phosphate 5-dehydrogenase (EC 1.1.1.17), encoded by WP_057828338.1.
- D-Mannose 6-phosphate ⇌ D-Fructose 6-phosphate in the cytosol. Mannose-6-phosphate isomerase (EC 5.3.1.8), encoded by WP_057829029.1.
- H+ + Hydroxypyruvate + NADH → (R)-Glycerate + NAD+ in the cytosol. Hydroxypyruvate reductase (NADH) (EC 1.1.1.81), encoded by WP_057828394.1 or WP_057828432.1 or WP_083486890.1.
- Myo-Inositol + NADP+ ⇌ H+ + NADPH + 2-Inosose in the cytosol. Ketoinositol reductase, encoded by WP_057828410.1.
- H2O + Lactose → D-Galactose + D-Glucose in the cytosol. B-galactosidase (EC 3.2.1.23), encoded by WP_057828475.1.
- ATP + D-Galactose ⇌ ADP + Alpha-D-Galactose 1-phosphate + H+ in the cytosol. Galactokinase (EC 2.7.1.6), encoded by WP_057828473.1.
- H2O + Lactose → D-Galactose + D-Glucose in the periplasm. B-galactosidase (EC 3.2.1.23), no gene assigned.
- 2-Oxobutanoate + CoA → Formate + Propanoyl-CoA in the cytosol. 2-Oxobutanoate formate lyase (EC 2.3.1.54), encoded by WP_057828189.1 or (WP_057828188.1 and WP_057828189.1).
- Phosphate + Propanoyl-CoA → CoA + Propanoyl phosphate in the cytosol. Phosphate acetyltransferase (EC 2.3.1.8), encoded by WP_057829504.1.
- ADP + Propanoyl phosphate ⇌ ATP + Propionate (n-C3:0) in the cytosol. Propionate kinase (EC 2.7.2.15), encoded by WP_057828511.1 or WP_057829458.1.
- ATP + CoA + Propionate (n-C3:0) → ADP + Phosphate + Propanoyl-CoA in the cytosol. Acetate-CoA ligase (ADP-forming) (EC 6.2.1.13), no gene assigned.
- ATP + D-Tagatose 6-phosphate → ADP + H+ + D-Tagatose 1,6-biphosphate in the cytosol. Phosphofructokinase (EC 2.7.1.56), encoded by WP_057829217.1.
- D-Tagatose 1,6-biphosphate ⇌ Dihydroxyacetone phosphate + Glyceraldehyde 3-phosphate in the cytosol. Tagatose-bisphosphate aldolase (EC 4.1.2.40), no gene assigned.
- Glycerol 3-phosphate + NADP+ ⇌ Dihydroxyacetone phosphate + H+ + NADPH in the cytosol. Glycerol-3-phosphate dehydrogenase (NADP) (EC 1.1.1.94), encoded by WP_057829526.1.
- L-Rhamnulose 1-phosphate ⇌ Dihydroxyacetone phosphate + L-Lactaldehyde in the cytosol. Rhamnulose-1-phosphate aldolase (EC 4.1.2.19), encoded by WP_057828628.1.
- H2O + L-Lactaldehyde + NAD+ → 2 H+ + L-Lactate + NADH in the cytosol. Lactaldehyde dehydrogenase (EC 1.2.1.22), encoded by WP_057828510.1.
- H+ + L-Lactaldehyde + NADH ⇌ (S)-Propane-1,2-diol + NAD+ in the cytosol. Lacaldehyde reductase (S-propane-1,2-diol forming) (EC 1.1.1.77), no gene assigned.
- 2-Phosphoglycolate + H2O → Glycolate + Phosphate in the cytosol. Phosphoglycolate phosphatase (EC 3.1.3.18), encoded by WP_057829093.1 or WP_057829359.1.
- Glycolate + Ubiquinone-8 → Glyoxylate + Ubiquinol-8 in the cytosol. Glycolate oxidase, encoded by WP_057828575.1.
- Glycolate + Menaquinone 8 → Glyoxylate + Menaquinol 8 in the cytosol. Glycolate oxidase, encoded by WP_057828575.1.
- 2-Demethylmenaquinone 8 + Glycolate → 2-Demethylmenaquinol 8 + Glyoxylate in the cytosol. Glycolate oxidase, encoded by WP_057828575.1.
- D-Mannose 1-phosphate ⇌ D-Mannose 6-phosphate in the cytosol. Phosphomannomutase (EC 5.4.2.8), encoded by WP_057829525.1.
- H2O + D-Mannose 6-phosphate → D-Mannose + Phosphate in the cytosol. Mannose 6-phosphate phosphatase, encoded by WP_057828808.1 or WP_083486967.1.
- ATP + D-Mannose → ADP + H+ + D-Mannose 6-phosphate in the cytosol. Hexokinase (D-mannose:ATP) (EC 2.7.1.7), no gene assigned.
- L-Rhamnose ⇌ L-Rhamnulose in the cytosol. L-rhamnose isomerase (EC 5.3.1.14), encoded by WP_057828629.1.
- ATP + L-Rhamnulose → ADP + H+ + L-Rhamnulose 1-phosphate in the cytosol. Rhamnulokinase (EC 2.7.1.5), encoded by WP_057828631.1.
- UDPglucose ⇌ UDPgalactose in the cytosol. UDPglucose 4-epimerase (EC 5.1.3.2), encoded by WP_057828470.1 or WP_057829157.1.
- H2O + Uridine → D-Ribose + Uracil in the cytosol. Uridine hydrolase (EC 3.2.2.3), encoded by WP_057828423.1 or WP_057828681.1 or WP_057829250.1.
- Glycerol 3-phosphate + H2O → Glycerol + Phosphate in the cytosol. Glycerol-3-phosphatase (EC 3.1.3.21), encoded by WP_083486967.1.
- Glycerol + NAD+ → Dihydroxyacetone + H+ + NADH in the cytosol. Glycerol dehydrogenase (EC 1.1.1.6), no gene assigned.
- ATP + Glycerol → ADP + Glycerol 3-phosphate + H+ in the cytosol. Glycerol kinase (EC 2.7.1.30), encoded by WP_057828199.1.